Organism: Petunia axillaris
Source: MapMan bin assignment (PLAZA 5.0)

Genes assigned to this bin (3):
- Peaxi162Scf00271g00022
- Peaxi162Scf00013g03331
- Peaxi162Scf01372g00033

MapMan bin: Protein modification > phosphorylation > TKL protein kinase superfamily > protein kinase (LRR-IV)
Identifier: 18.4.1.4
Parent bin: Protein modification > phosphorylation > TKL protein kinase superfamily
